Organism: Glycine max
Source: MapMan bin assignment (MapMan store resource 533)

Genes assigned to this bin (4):
- ARGS (arginyl-tRNA synthetase)
- glyma.10g102900
- LOC100796303 (arginine--tRNA ligase, chloroplastic/mitochondrial)
- LOC100819533 (arginine--tRNA ligase, cytoplasmic)

MapMan bin: Protein biosynthesis > aminoacyl-tRNA synthetase activities > arginine-tRNA ligase
Identifier: 17.2.2
Parent bin: Protein biosynthesis > aminoacyl-tRNA synthetase activities
